UMP biosynthesis via de novo pathway in Actinomadura hallensis

Class: Pyrimidine metabolism. Proteins placed by automatic annotation (unreviewed entries).

Sub-pathway: (S)-dihydroorotate from bicarbonate
Step 1 of 3: carbamoyl-phosphate synthase (glutamine-hydrolyzing) (EC 6.3.5.5); glutaminase (EC 3.5.1.2). Genes: carA (FHX41_3807, A0A543IHM9)
  hydrogencarbonate + L-glutamine + 2 ATP + H2O = carbamoyl phosphate + L-glutamate + 2 ADP + phosphate + 2 H(+) [RHEA:18633]
  L-glutamine + H2O = L-glutamate + NH4(+) [RHEA:15889]
Step 1 of 3: carbamoyl-phosphate synthase (glutamine-hydrolyzing) (EC 6.3.5.5); carbamoyl-phosphate synthase (ammonia) (EC 6.3.4.16). Genes: carB (FHX41_3806, A0A543IHQ8)
  hydrogencarbonate + L-glutamine + 2 ATP + H2O = carbamoyl phosphate + L-glutamate + 2 ADP + phosphate + 2 H(+) [RHEA:18633]
  hydrogencarbonate + NH4(+) + 2 ATP = carbamoyl phosphate + 2 ADP + phosphate + 2 H(+) [RHEA:18029]
Step 2 of 3: aspartate carbamoyltransferase (EC 2.1.3.2). Genes: pyrB (FHX41_3809, A0A543IHR7)
  carbamoyl phosphate + L-aspartate = N-carbamoyl-L-aspartate + phosphate + H(+) [RHEA:20013]
Step 3 of 3: dihydroorotase (EC 3.5.2.3). Genes: pyrC (FHX41_3808, A0A543IHN2)
  (S)-dihydroorotate + H2O = N-carbamoyl-L-aspartate + H(+) [RHEA:24296]

Sub-pathway: orotate from (S)-dihydroorotate (quinone route)
Step 1 of 1: dihydroorotate dehydrogenase (quinone) (EC 1.3.5.2). Genes: pyrD (FHX41_0314, A0A543I847)
  (S)-dihydroorotate + a quinone = orotate + a quinol [RHEA:30187]

Sub-pathway: UMP from orotate
Step 1 of 2: orotate phosphoribosyltransferase (EC 2.4.2.10). Genes: pyrE (FHX41_0136, A0A543I7K3)
  orotidine 5'-phosphate + diphosphate = orotate + 5-phospho-alpha-D-ribose 1-diphosphate [RHEA:10380]
Step 2 of 2: orotidine-5'-phosphate decarboxylase (EC 4.1.1.23). Genes: pyrF (FHX41_3803, A0A543IHN7)
  orotidine 5'-phosphate + H(+) = UMP + CO2 [RHEA:11596]

Not placed at a step:
Member. Genes: pyrD (FHX41_3804, A0A543IHM7)
  (S)-dihydroorotate + A = orotate + AH2 [RHEA:18073]
